A KEGG organism pathway
Organism: Halothiobacillus neapolitanus (Prokaryotes > Bacteria > other Gammaproteobacteria > Halothiobacillus)
The steps and any description are KEGG's general ones. This genome's genes are matched to them by orthology.

[Reaction sequence 1]
(1) L-Glutamate => gamma-L-Glutamyl-L-cysteine. ATP + L-Glutamate + L-Cysteine <=> ADP + Orthophosphate + gamma-L-Glutamyl-L-cysteine (R00894, EC 6.3.2.2). Catalysed by glutamate---cysteine ligase: Hneap_0513.
(2) gamma-L-Glutamyl-L-cysteine => Glutathione. ATP + gamma-L-Glutamyl-L-cysteine + Glycine <=> ADP + Orthophosphate + Glutathione (R00497, EC 6.3.2.3). Catalysed by glutathione synthase: Hneap_0512.

[Further reactions]
NADPH + Glutathione disulfide => NADP+ + Glutathione. 2 Glutathione + NADP+ <=> Glutathione disulfide + NADPH + H+ (R00115, EC 1.8.1.7). Catalysed by glutathione reductase (NADPH): Hneap_2174.
Glutathione => Glutathione disulfide. Hydrogen peroxide + 2 Glutathione <=> Glutathione disulfide + 2 H2O (R00274, EC 1.11.1.9). Catalysed by glutathione peroxidase: Hneap_1409.
Glutathione => Cys-Gly + L-Glutamate. Glutathione + H2O <=> Cys-Gly + L-Glutamate (R00494, EC 3.4.19.13). Catalysed by gamma-glutamyltranspeptidase / glutathione hydrolase: Hneap_0026.
Cys-Gly => Glycine + L-Cysteine. Cys-Gly + H2O <=> L-Cysteine + Glycine (R00899, EC 3.4.11.1, 3.4.11.2). Catalysed by leucyl aminopeptidase: Hneap_0978; aminopeptidase N: Hneap_1034.
Glutathione + L-Amino acid => (5-L-Glutamyl)-L-amino acid + Cys-Gly. Glutathione + L-Amino acid <=> Cys-Gly + (5-L-Glutamyl)-L-amino acid (R01262, EC 2.3.2.2). Catalysed by gamma-glutamyltranspeptidase / glutathione hydrolase: Hneap_0026.
R-S-Glutathione => R-S-Cysteinylglycine + L-Glutamate. R-S-Glutathione + H2O <=> R-S-Cysteinylglycine + L-Glutamate (R03916, EC 2.3.2.2). Catalysed by gamma-glutamyltranspeptidase / glutathione hydrolase: Hneap_0026.
R-S-Cysteinylglycine => S-Substituted L-cysteine + Glycine. R-S-Cysteinylglycine + H2O <=> S-Substituted L-cysteine + Glycine (R04951, EC 3.4.11.1, 3.4.11.2). Catalysed by leucyl aminopeptidase: Hneap_0978; aminopeptidase N: Hneap_1034.
Glutathione => Glutathione disulfide. 2 Glutathione + ROOH <=> Glutathione disulfide + H2O + ROH (R12578, EC 1.11.1.27). Catalysed by glutathione-dependent peroxiredoxin: Hneap_2175; glutaredoxin/glutathione-dependent peroxiredoxin: Hneap_0501.
NADP+ => NADPH. Isocitrate + NADP+ <=> 2-Oxoglutarate + CO2 + NADPH + H+ (R00267, EC 1.1.1.42). Catalysed by isocitrate dehydrogenase: Hneap_0618.
NADP+ => NADPH. 6-Phospho-D-gluconate + NADP+ <=> D-Ribulose 5-phosphate + CO2 + NADPH + H+ (R01528, EC 1.1.1.44). Catalysed by 6-phosphogluconate dehydrogenase: Hneap_0997.
NADP+ => NADPH. beta-D-Glucose 6-phosphate + NADP+ <=> D-Glucono-1,5-lactone 6-phosphate + NADPH + H+ (R02736, EC 1.1.1.363, 1.1.1.49). Catalysed by glucose-6-phosphate 1-dehydrogenase: Hneap_0996.
Putrescine => Spermidine. S-Adenosylmethioninamine + Putrescine <=> 5'-Methylthioadenosine + Spermidine (R01920, EC 2.5.1.16). Catalysed by spermidine synthase: Hneap_0502.
Cadaverine => Aminopropylcadaverine. S-Adenosylmethioninamine + Cadaverine <=> 5'-Methylthioadenosine + Aminopropylcadaverine (R08359, EC 2.5.1.16). Catalysed by spermidine synthase: Hneap_0502.

This pathway is Glutathione metabolism - Halothiobacillus neapolitanus.
KEGG pathway hna00480
Class: Metabolism > Metabolism of other amino acids

[Modules complete in this genome]
Glutathione biosynthesis, glutamate => glutathione (M00118)
